alpha-Linolenic acid metabolism - Xanthomonas citri subsp. citri 306
KEGG pathway xac00592
Organism: Xanthomonas citri subsp. citri 306 (Prokaryotes > Bacteria > other Gammaproteobacteria > Xanthomonas)
Projected from a reference pathway through KEGG orthologs, so not all of it need apply to this organism.
Class: Metabolism > Lipid metabolism

Reactions
  3-Oxo-OPC8-CoA => OPC6-CoA. OPC6-CoA + Acetyl-CoA <=> CoA + 3-Oxo-OPC8-CoA (R07891, EC 2.3.1.16). Catalysed by acetyl-CoA acyltransferase: fadA (XAC2012).
  3-Oxo-OPC6-CoA => OPC4-CoA. OPC4-CoA + Acetyl-CoA <=> CoA + 3-Oxo-OPC6-CoA (R07895, EC 2.3.1.16). Catalysed by acetyl-CoA acyltransferase: fadA.
  3-Oxo-OPC4-CoA => (+)-7-Isojasmonic acid CoA. (+)-7-Isojasmonic acid CoA + Acetyl-CoA <=> CoA + 3-Oxo-OPC4-CoA (R07899, EC 2.3.1.16). Catalysed by acetyl-CoA acyltransferase: fadA.
  Phosphatidylcholine => (9Z,12Z,15Z)-Octadecatrienoic acid. Phosphatidylcholine + H2O <=> 1-Acyl-sn-glycero-3-phosphocholine + (9Z,12Z,15Z)-Octadecatrienoic acid (R07859, EC 3.1.1.4). Catalysed by phospholipase A1/A2: XAC1463.
  Phosphatidylcholine => (9Z,12Z,15Z)-Octadecatrienoic acid. Phosphatidylcholine + H2O <=> 2-Acyl-sn-glycero-3-phosphocholine + (9Z,12Z,15Z)-Octadecatrienoic acid (R07860, EC 3.1.1.32). Catalysed by phospholipase A1/A2: XAC1463.
